Complex: Predicted complex CDC53-CRT10-GRR1-HRT1 and others
Organism: Saccharomyces cerevisiae S288C
Complex Portal accession: CPX-27591

Components:
GRR1 (SCF E3 ubiquitin ligase complex F-box protein GRR1, UniProt P24814)
MET30 (F-box protein MET30, UniProt P39014)
RTT101 (Cullin-8, UniProt P47050)
SKP1 (Suppressor of kinetochore protein 1, UniProt P52286)
MMS1 (E3 ubiquitin-protein ligase linker protein MMS1, UniProt Q06211)
CRT10 (Protein CRT10, UniProt Q08226)
HRT1 (RING-box protein HRT1, UniProt Q08273)
CDC53 (Cell division control protein 53, UniProt Q12018)

Evidence: machine learning method evidence used in automatic assertion (ECO:0008004)